Organism: Triticum aestivum
Source: MapMan bin assignment (PLAZA 5.0)

Genes assigned to this bin (3):
- LOC123044664 (protein LHCP TRANSLOCATION DEFECT)
- LOC123052538 (protein LHCP TRANSLOCATION DEFECT)
- LOC123188417 (protein LHCP TRANSLOCATION DEFECT)

MapMan bin: Protein translocation > chloroplast > thylakoid membrane SRP insertion system > TIC-to-SRP handover factor (LTD)
Identifier: 23.1.7.1
Parent bin: Protein translocation > chloroplast > thylakoid membrane SRP insertion system
